Organism: Solanum tuberosum
Source: MapMan bin assignment (PLAZA 5.0)

Genes assigned to this bin (1):
- LOC102597142 (exosome complex exonuclease RRP46 homolog)

MapMan bin: RNA processing > RNA surveillance > exosome complex > EXO9 core complex > component RRP46
Identifier: 16.4.1.1.6
Parent bin: RNA processing > RNA surveillance > exosome complex > EXO9 core complex
